A KEGG organism pathway
Organism: Bordetella flabilis (Prokaryotes > Bacteria > Betaproteobacteria > Bordetella)
Derived from the reference map by orthology, which does not show that the pathway is active here.

Reaction sequence 1 (genes listed for only part of it)
(1) Oxaloacetate + Propanoyl-CoA <=> 2-Methylcitrate. 2-Methylcitrate + CoA <=> Propanoyl-CoA + Oxaloacetate + H2O (R00931, EC 2.3.3.5). Catalysed by 2-methylcitrate synthase: BAU07_07935.
(2) 2-Methylcitrate => 2-Methyl-trans-aconitate. Reaction R11263. No gene is listed for this step.
(3) 2-Methyl-trans-aconitate <=> (Z)-But-2-ene-1,2,3-tricarboxylate (R11264, EC 5.3.3.-). Catalysed by 2-methylaconitate isomerase: BAU07_03795, BAU07_07075.
  Alternative to steps 2-3: 2-Methylcitrate => (Z)-But-2-ene-1,2,3-tricarboxylate. 2-Methylcitrate <=> (Z)-But-2-ene-1,2,3-tricarboxylate + H2O (R04424, EC 4.2.1.79). Catalysed by 2-methylcitrate dehydratase: BAU07_07930, BAU07_11015, BAU07_13510.
(4) (Z)-But-2-ene-1,2,3-tricarboxylate <=> (2S,3R)-3-Hydroxybutane-1,2,3-tricarboxylate. (2S,3R)-3-Hydroxybutane-1,2,3-tricarboxylate <=> (Z)-But-2-ene-1,2,3-tricarboxylate + H2O (R04425, EC 4.2.1.99). Catalysed by aconitate hydratase 2 / 2-methylisocitrate dehydratase: BAU07_07825; aconitate hydratase A / 2-methylisocitrate dehydratase: BAU07_05505, BAU07_18420.
(5) (2S,3R)-3-Hydroxybutane-1,2,3-tricarboxylate <=> Succinate. (2S,3R)-3-Hydroxybutane-1,2,3-tricarboxylate <=> Pyruvate + Succinate (R00409, EC 4.1.3.30). Catalysed by methylisocitrate lyase: BAU07_07940.
(6) Succinate => Fumarate. Quinone + Succinate <=> Hydroquinone + Fumarate (R02164, EC 1.3.5.1). Catalysed by succinate dehydrogenase flavoprotein subunit: BAU07_07965; succinate dehydrogenase iron-sulfur subunit: BAU07_07970; succinate dehydrogenase cytochrome b subunit: BAU07_07955; succinate dehydrogenase membrane anchor subunit: BAU07_07960; succinate dehydrogenase flavoprotein subunit: BAU07_19090; succinate dehydrogenase iron-sulfur subunit: BAU07_19120; succinate dehydrogenase subunit C: BAU07_19115; succinate dehydrogenase subunit D: BAU07_19110.
(7) Fumarate => (S)-Malate. (S)-Malate <=> Fumarate + H2O (R01082, EC 4.2.1.2). Catalysed by fumarate hydratase, class I: BAU07_18670, BAU07_20270; fumarate hydratase subunit alpha: BAU07_19100; fumarate hydratase, class II: BAU07_20215.
(8) (S)-Malate => Oxaloacetate. (S)-Malate + NAD+ <=> Oxaloacetate + NADH + H+ (R00342, EC 1.1.1.37). Catalysed by malate dehydrogenase: BAU07_07945.

Further reactions
  Propenoyl-CoA <=> 3-Hydroxypropionyl-CoA. 3-Hydroxypropionyl-CoA <=> Propenoyl-CoA + H2O (R03045, EC 4.2.1.17). Catalysed by enoyl-CoA hydratase: BAU07_23880.
  3-Oxopropanoate => Acetyl-CoA. 3-Oxopropanoate + CoA + NAD+ <=> Acetyl-CoA + CO2 + NADH + H+ (R00705, EC 1.2.1.18, 1.2.1.27). Catalysed by malonate-semialdehyde dehydrogenase (acetylating) / methylmalonate-semialdehyde dehydrogenase: BAU07_02655, BAU07_18145.
  3-Oxopropanoate => Acetyl-CoA. 3-Oxopropanoate + CoA + NADP+ <=> Acetyl-CoA + CO2 + NADPH + H+ (R00706, EC 1.2.1.18). Catalysed by malonate-semialdehyde dehydrogenase (acetylating) / methylmalonate-semialdehyde dehydrogenase: BAU07_02655, BAU07_18145.
  Propanoyl-CoA <=> Propionyladenylate. Propionyladenylate + CoA <=> AMP + Propanoyl-CoA (R00926, EC 6.2.1.1, 6.2.1.17). Catalysed by acetyl-CoA synthetase: BAU07_17935, BAU07_18090; propionyl-CoA synthetase: BAU07_18125.
  Propionyladenylate <=> Propanoate. ATP + Propanoate <=> Diphosphate + Propionyladenylate (R01354, EC 6.2.1.1, 6.2.1.17). Catalysed by acetyl-CoA synthetase: BAU07_17935, BAU07_18090; propionyl-CoA synthetase: BAU07_18125.
  Thiamin diphosphate + 2-Oxobutanoate => 2-(alpha-Hydroxypropyl)thiamine diphosphate. 2-Oxobutanoate + Thiamin diphosphate <=> 2-(alpha-Hydroxypropyl)thiamine diphosphate + CO2 (R10996, EC 1.2.4.4). Catalysed by 2-oxoisovalerate dehydrogenase E1 component: BAU07_10875.
  2-(alpha-Hydroxypropyl)thiamine diphosphate + Enzyme N6-(lipoyl)lysine <=> Enzyme N6-(S-propyldihydrolipoyl)lysine + Thiamin diphosphate (R10997, EC 1.2.4.4). Catalysed by 2-oxoisovalerate dehydrogenase E1 component: BAU07_10875.
  Enzyme N6-(dihydrolipoyl)lysine => Enzyme N6-(lipoyl)lysine. Enzyme N6-(dihydrolipoyl)lysine + NAD+ <=> Enzyme N6-(lipoyl)lysine + NADH + H+ (R07618, EC 1.8.1.4). Catalysed by dihydrolipoyl dehydrogenase: BAU07_08005, BAU07_15485, BAU07_15530.
  Propanoate <=> Propanoyl phosphate. ATP + Propanoate <=> ADP + Propanoyl phosphate (R01353, EC 2.7.2.1). Catalysed by acetate kinase: BAU07_07065.
  3-Oxopropanoate <=> beta-Alanine. L-Alanine + 3-Oxopropanoate <=> Pyruvate + beta-Alanine (R00907, EC 2.6.1.18). Catalysed by beta-alanine--pyruvate transaminase: BAU07_02660.
  Acetyl-CoA => Malonyl-CoA. ATP + Acetyl-CoA + HCO3- <=> ADP + Orthophosphate + Malonyl-CoA (R00742, EC 6.4.1.2). Catalysed by acetyl-CoA carboxylase, biotin carboxylase subunit: BAU07_22780; acetyl-CoA carboxylase carboxyl transferase subunit alpha: BAU07_19230; acetyl-CoA carboxylase carboxyl transferase subunit beta: BAU07_18320; acetyl-CoA carboxylase biotin carboxyl carrier protein: BAU07_22785.
  Malonyl-CoA => Acetyl-CoA. Malonyl-CoA <=> Acetyl-CoA + CO2 (R00233, EC 4.1.1.9). Catalysed by malonyl-CoA decarboxylase: BAU07_17780.
  (S)-Methylmalonate semialdehyde => Propanoyl-CoA. (S)-Methylmalonate semialdehyde + CoA + NAD+ <=> Propanoyl-CoA + CO2 + NADH + H+ (R00935, EC 1.2.1.27). Catalysed by malonate-semialdehyde dehydrogenase (acetylating) / methylmalonate-semialdehyde dehydrogenase: BAU07_02655, BAU07_18145.
  Succinate <=> Succinyl-CoA. ATP + Succinate + CoA <=> ADP + Orthophosphate + Succinyl-CoA (R00405, EC 6.2.1.5). Catalysed by succinyl-CoA synthetase alpha subunit: BAU07_16995; succinyl-CoA synthetase beta subunit: BAU07_17000.
  Hydroxyacetone => Propane-1,2-diol. Propane-1,2-diol + NAD+ <=> Hydroxyacetone + NADH + H+ (R10717, EC 1.1.1.6). Catalysed by glycerol dehydrogenase: BAU07_10940.
  (S)-Lactaldehyde <=> Methylglyoxal. (S)-Lactaldehyde + NAD+ <=> Methylglyoxal + NADH + H+ (R10715, EC 1.1.1.6). Catalysed by glycerol dehydrogenase: BAU07_10940.

The pathway described above: Propanoate metabolism - Bordetella flabilis
KEGG pathway bfz00640
Class: Metabolism > Carbohydrate metabolism

Modules complete in this genome
  Methylcitrate cycle (M00982)
